A KEGG organism pathway
Organism: Planococcus versutus (Prokaryotes > Bacteria > Bacilli > Planococcus)
The steps and any description are KEGG's general ones. This genome's genes are matched to them by orthology.

[Genes]
* I858_013550: DNA mismatch repair protein MutS [K03555]
* I858_001170: endonuclease MutS2 [K07456]
* I858_013555: DNA mismatch repair protein MutL [K03572]
* I858_008730: hypothetical protein [K03657; EC 5.6.2.4]
* I858_010115: DNA helicase UvrD [K03657; EC 5.6.2.4]
* I858_015375: exodeoxyribonuclease VII large subunit [K03601; EC 3.1.11.6]
* I858_015380: exodeoxyribonuclease VII small subunit [K03602; EC 3.1.11.6]
* I858_000805: single-stranded-DNA-specific exonuclease RecJ [K07462; EC 3.1.-.-]
* I858_007905: single-stranded DNA-binding protein [K03111]
* I858_010865: hypothetical protein [K03111]
* I858_001380: DNA polymerase III subunit alpha [K02337; EC 2.7.7.7]
* polC (I858_013390): PolC-type DNA polymerase III [K03763; EC 2.7.7.7]
* I858_007810: DNA polymerase III subunit beta [K02338; EC 2.7.7.7]
* I858_007715: DNA polymerase III subunit gamma/tau [K02343; EC 2.7.7.7]
* I858_000610: DNA polymerase III subunit delta [K02340; EC 2.7.7.7]
* I858_007670: DNA polymerase III subunit delta' [K02341; EC 2.7.7.7]
* I858_012075: DNA polymerase III subunit epsilon [K02342; EC 2.7.7.7]
* ligA (I858_003370): DNA ligase (NAD(+)) LigA [K01972; EC 6.5.1.2]

The pathway described above: Mismatch repair - Planococcus versutus
KEGG pathway pll03430
Class: Genetic Information Processing > Replication and repair
